Organism: Myripristis murdjan. Proteins placed by automatic annotation (unreviewed entries).

Sub-pathway: zymosterol from lanosterol
Step 5 of 6: 3beta-hydroxysteroid 3-dehydrogenase (EC 1.1.1.270); 3beta-(or 20alpha)-hydroxysteroid dehydrogenase (EC 1.1.1.210); 17beta-estradiol 17-dehydrogenase (EC 1.1.1.62). Genes: HSD17B7 (A0A667YBK8)
  a 3beta-hydroxysteroid + NADP(+) = a 3-oxosteroid + NADPH + H(+) [RHEA:34787]
  3-dehydro-4alpha-methylzymosterol + NADPH + H(+) = 4alpha-methylzymosterol + NADP(+) [RHEA:36379]
  4alpha-methyl-5alpha-cholest-8-en-3-one + NADPH + H(+) = 4alpha-methyl-5alpha-cholest-8-en-3beta-ol + NADP(+) [RHEA:46832]
  zymosterone + NADPH + H(+) = zymosterol + NADP(+) [RHEA:33459]
  5alpha-androstane-3beta,17beta-diol + NADP(+) = 17beta-hydroxy-5alpha-androstan-3-one + NADPH + H(+) [RHEA:16297]
  5alpha-cholest-8-en-3-one + NADPH + H(+) = 5alpha-cholest-8-en-3beta-ol + NADP(+) [RHEA:46852]
  17beta-estradiol + NADP(+) = estrone + NADPH + H(+) [RHEA:24616]
  4alpha-methyl-5alpha-cholest-7-en-3beta-ol + NADP(+) = 4alpha-methyl-5alpha-cholest-7-en-3-one + NADPH + H(+) [RHEA:18409]

Pathway: zymosterol biosynthesis (steroid biosynthesis) in Myripristis murdjan.
